Aminobenzoate degradation - Cronobacter muytjensii
KEGG pathway cmw00627
Organism: Cronobacter muytjensii (Prokaryotes > Bacteria > Enterobacteria > Cronobacter)
Genes are placed on KEGG's reference pathway by orthology. The organism may not use every step.
Class: Metabolism > Xenobiotics biodegradation and metabolism

## Reactions
Benzoyl phosphate => Benzoate. Benzoyl phosphate + H2O <=> Benzoate + Orthophosphate (R01421, EC 3.6.1.7). Catalysed by acylphosphatase: AFK63_11380.
Phenol => 4-Hydroxybenzoate. 4-Hydroxybenzoate <=> Phenol + CO2 (R01238, EC 4.1.1.61). Catalysed by vanillate/4-hydroxybenzoate decarboxylase subunit C: AFK63_02880; flavin prenyltransferase: AFK63_02875, AFK63_04485; vanillate/4-hydroxybenzoate decarboxylase subunit D: AFK63_02885.
